Folate biosynthesis in Gilvimarinus polysaccharolyticus YN3
Subsystem of EMBL GEMs Gilvimarinus polysaccharolyticus YN3, a genome-scale metabolic model of Gilvimarinus polysaccharolyticus YN3. It holds 3 reactions and 3 genes.
The model file names no subsystems; reactions are grouped by the subsystem or pathway that their identifiers have in BiGG, VMH, KEGG or MetaCyc, so a group may be only a fragment of its pathway.

- Dihydroneopterin → Glycolaldehyde + 2 Amino 4 hydroxy 6 hydroxymethyl 7 8 dihydropteridine in the cytosol. Dihydroneopterin aldolase, encoded by WP_049721143.1.
- 4-Aminobenzoate + 2 Amino 4 hydroxy 6 hydroxymethyl 7 8 dihydropteridine → Dihydropteroate + H2O in the cytosol. Dihydropteroate synthase, encoded by WP_084004983.1.
- Chorismate + Ammonium → 4-amino-4-deoxychorismate + H2O in the cytosol. PABB (EC 2.6.1.85), encoded by WP_049721771.1.

Genes: WP_049721143.1, WP_084004983.1, WP_049721771.1